A KEGG organism pathway
Organism: Micrococcus terreus (Prokaryotes > Bacteria > Actinomycetota > Micrococcus)
Derived from the reference map by orthology, which does not show that the pathway is active here.

## Genes
* secD (R3I42_04695): protein translocase subunit SecD [K03072]
* secF (R3I42_04690): protein translocase subunit SecF [K03074]
* secE (R3I42_07555): preprotein translocase subunit SecE [K03073]
* secG (R3I42_03665): preprotein translocase subunit SecG [K03075]
* secY (R3I42_07365): preprotein translocase subunit SecY [K03076]
* yajC (R3I42_04700): preprotein translocase subunit YajC [K03210]
* yidC (R3I42_11100): membrane protein insertase YidC [K03217]
* secA (R3I42_05780): preprotein translocase subunit SecA [K03070; EC 7.4.2.8]
* ftsY (R3I42_02390): signal recognition particle-docking protein FtsY [K03110]
* ffh (R3I42_02400): signal recognition particle protein [K03106; EC 3.6.5.4]
* tatA (R3I42_04010): Sec-independent protein translocase subunit TatA [K03116]
* tatB (R3I42_06310): Sec-independent protein translocase protein TatB [K03117]
* tatC (R3I42_04015): twin-arginine translocase subunit TatC [K03118]

The pathway described above: Bacterial secretion system - Micrococcus terreus
KEGG pathway mteu03070
Class: Environmental Information Processing > Membrane transport
